A KEGG organism pathway
Organism: Eulemur rufifrons (Bennett's brown lemur) (Eukaryotes > Animals > Mammals > Primates)
Derived from the reference map by orthology, which does not show that the pathway is active here.
Only part of this genome's gene assignments is listed here.

[Interactions and regulation (reference wiring, genes placed by orthology)]
The complex of C1S + C1QA/C1QB + C1R activates C2.
C2 activates C3.
CD80/CD86 activates CD28.
CD40LG activates CD40.

[Genes]
ELANE (138373990): leukocyte elastase [K01327; EC 3.4.21.37]
C1R (138397203): complement component 1, r subcomponent [K01330; EC 3.4.21.41]
C1S (138397385): complement component 1, s subcomponent [K01331; EC 3.4.21.42]
C2 (138395094): complement component 2 [K01332; EC 3.4.21.43]
TNF (138395379): tumor necrosis factor superfamily, member 2 [K03156]
CD40 (138400636): tumor necrosis factor receptor superfamily member 5 [K03160]
CD40LG (138378430): tumor necrosis factor ligand superfamily member 5 [K03161]
C1QA (138389219): complement C1q subcomponent subunit A [K03986]
C1QB (138389221): complement C1q subcomponent subunit B [K03987]
C3 (138390535): complement component 3 [K03990]
138388477: complement component 5 [K03994]
C6 (138398194): complement component 6 [K03995]
C7 (138397958): complement component 7 [K03996]
C8A (138390662): complement component 8 subunit alpha [K03997]
C8B (138390663): complement component 8 subunit beta [K03998]
C8G (138388578): complement component 8 subunit gamma [K03999]
C9 (138397912): complement component 9 [K04000]
IFNG (138396723): interferon gamma [K04687]
GRIN2A (138394311): glutamate receptor ionotropic, NMDA 2A [K05209]
CD80 (138385731): CD80 antigen [K05412]
CD86 (138385736): CD86 antigen [K05413]
IL10 (138375686): interleukin 10 [K05443]
ACTN4 (138374670): actinin alpha 1/4 [K05699]
ACTN1 (138395324): actinin alpha 1/4 [K05699]
138389814: low affinity immunoglobulin gamma Fc receptor III [K06463]
CD28 (138383322): CD28 antigen [K06470]
FCGR2A (138390743): low affinity immunoglobulin gamma Fc receptor II-a [K06472]
FCGR1A (138390376): high affinity immunoglobulin gamma Fc receptor I [K06498]
138384050: tripartite motif-containing protein 21 [K10651; EC 2.3.2.27]
SNRPB (138400633): (RefSeq) small nuclear ribonucleoprotein-associated proteins B and B' isoform X1 [K11086]
SNRPD1 (138383365): (RefSeq) small nuclear ribonucleoprotein Sm D1 isoform X1 [K11087]
138386849: small nuclear ribonucleoprotein Sm D1-like [K11087]
SNRPD3 (138401718): (RefSeq) small nuclear ribonucleoprotein Sm D3 [K11088]
RO60 (138375618): 60 kDa SS-A/Ro ribonucleoprotein [K11089]
SSB (138385287): lupus La protein [K11090]
138378702: histone H2A-Bbd type 2/3-like [K11251]
138390044: histone H2A type 2-B [K11251]
138390049: histone H2A type 2-A [K11251]
138398717: histone H2A type 1-B-like [K11251]
138398856: histone H2A type 1-D-like [K11251]
138398976: histone H2A type 1-C [K11251]
138390057: histone H2B type 2-F [K11252]
138398722: histone H2B type 1-C/E/F/G/I-like [K11252]
138398738: histone H2B type 1-C/E/F/G/I [K11252]
H3-4 (138382846): histone H3.1t [K11253]
H3C15 (138390048): histone H3.2 [K11253]
H3Y2 (138398277): histone H3.X [K11253]
138398887: histone H3.1 [K11253]
H3C10 (138399079): histone H3.1 [K11253]
138399081: histone H3.1 [K11253]

The pathway described above: Systemic lupus erythematosus - Eulemur rufifrons (Bennett's brown lemur)
KEGG pathway eruf05322
Class: Human Diseases > Immune disease
